Pyruvate metabolism in Alkalispirochaeta americana ASpG1
Subsystem of EMBL GEMs Alkalispirochaeta americana ASpG1, a genome-scale metabolic model of Alkalispirochaeta americana ASpG1. It holds 11 reactions and 17 genes.
The model file names no subsystems; reactions are grouped by the subsystem or pathway that their identifiers have in BiGG, VMH, KEGG or MetaCyc, so a group may be only a fragment of its pathway.

reaction | equation | compartment | EC | gene rule | PMID
ACKr: Acetate kinase | Acetate + ATP <-> Acetyl phosphate + ADP | cytosol | 2.7.2.15 | WP_076489156.1 or WP_076489487.1 | -
PTAr: Phosphotransacetylase | Acetyl-CoA + Phosphate <-> Acetyl phosphate + Coenzyme A | cytosol | 2.3.1.8 | WP_076489712.1 | -
ALR3: Aldose reductase (acetol) | Acetol + H+ + Nicotinamide adenine dinucleotide phosphate - reduced -> (S)-Propane-1,2-diol + Nicotinamide adenine dinucleotide phosphate | cytosol | - | - | -
OAADC: Oxaloacetate decarboxylase | H+ + Oxaloacetate -> CO2 + Pyruvate | cytosol | 4.1.1.3 | WP_076487989.1 or WP_076489133.1 or WP_076490011.1 or (WP_076487989.1 and WP_076490008.1) | -
PFL: Pyruvate formate lyase | Coenzyme A + Pyruvate -> Acetyl-CoA + Formate | cytosol | 2.3.1.54 | WP_076488765.1 or (WP_076488765.1 and WP_076488766.1) or (WP_083943722.1 and WP_083943723.1) | -
ACALD: Acetaldehyde dehydrogenase (acetylating) | Acetaldehyde + Coenzyme A + Nicotinamide adenine dinucleotide <-> Acetyl-CoA + H+ + Nicotinamide adenine dinucleotide - reduced | cytosol | 1.2.1.10 | WP_076488296.1 or WP_076489022.1 | -
ADHEr: Acetaldehyde dehydrogenase | Acetyl-CoA + 2 H+ + 2 Nicotinamide adenine dinucleotide - reduced -> Coenzyme A + Ethanol + 2 Nicotinamide adenine dinucleotide | cytosol | - | WP_076488296.1 | -
ALCD2x: Alcohol dehydrogenase (ethanol) | Ethanol + Nicotinamide adenine dinucleotide <-> Acetaldehyde + H+ + Nicotinamide adenine dinucleotide - reduced | cytosol | 1.1.1.71 | WP_076488296.1 or WP_076488807.1 or WP_076489160.1 | -
ALCD2ir: Alcohol dehydrogenase  reverse rxn  acetaldehyde   ethanol | Acetaldehyde + H+ + Nicotinamide adenine dinucleotide - reduced -> Ethanol + Nicotinamide adenine dinucleotide | cytosol | 1.1.1.71 | WP_076488296.1 or WP_076489160.1 | -
PFOR: Pyruvate flavodoxin oxidoreductase | Coenzyme A + H+ + Pyruvate + Flavodoxin (oxidized) - obsolete -> Acetyl-CoA + CO2 + Flavodoxin (reduced) - obsolete | cytosol | 1.2.7.-, 1.2.7.1 | WP_076487315.1 and WP_076487342.1 | -
POR5: Pyruvate synthase | Coenzyme A + 2 Flavodoxin semi oxidized + Pyruvate -> Acetyl-CoA + CO2 + 2 Flavodoxin reduced + H+ | cytosol | - | WP_076487342.1 or (WP_076487315.1 and WP_076487342.1) | -

Genes: WP_076488296.1, WP_076489022.1, WP_076489156.1, WP_076489487.1, WP_076489160.1, WP_076488807.1, WP_076487989.1, WP_076489133.1, WP_076490011.1, WP_076490008.1, WP_076488765.1, WP_076488766.1, WP_083943722.1, WP_083943723.1, WP_076487315.1, WP_076487342.1, WP_076489712.1